PlantSEED subsystem: Nitrate reduction

Organism: Brachypodium distachyon. PlantSEED functional roles with their genes and reactions; genes were assigned by protein similarity to curated Arabidopsis enzymes.

Nitrate reductase [NADH] (EC 1.7.1.1)
  genes: Bradi3g57680.1, Bradi3g37940.1
  NADH + 2 H+ + Nitrate => H2O + NAD + Nitrite
Ferredoxin--nitrite reductase (EC 1.7.7.1)
  genes: Bradi3g57990.1
  2 H2O + NH3 + 6 Oxidized-ferredoxins <=> 7 H+ + Nitrite + 6 Reduced-ferredoxins

Class: Other

MetaCyc pathways covered: nitrate reduction II (assimilatory)